DUMP biosynthesis in Streptomyces calvus

Class: Pyrimidine metabolism. Proteins placed by automatic annotation (unreviewed entries).

Sub-pathway: dUMP from dCTP
Step 1 of 1: dCTP deaminase (dUMP-forming) (EC 3.5.4.30). Genes: dcd (CD934_16105, A0A514JTS2)
  dCTP + 2 H2O = dUMP + NH4(+) + diphosphate [RHEA:19205]

Sub-pathway: dUMP from dCTP (dUTP route)
Step 2 of 2: dUTP diphosphatase (EC 3.6.1.23). Genes: dut (CD934_07780, A0A514JMN7)
  dUTP + H2O = dUMP + diphosphate + H(+) [RHEA:10248]
